# Solute transport > primary active transport > V-type ATPase complex > membrane V0 subcomplex > subunit c

Organism: Micromonas commoda
Source: MapMan bin assignment (PLAZA 5.0)

Genes assigned to this bin (3):
- MCO02G135
- MCO05G406
- MCO11G691

Identifier: 24.1.1.1.2
Parent bin: Solute transport > primary active transport > V-type ATPase complex > membrane V0 subcomplex
